Organism: Photobacterium malacitanum. Proteins placed by automatic annotation (unreviewed entries).

Sub-pathway: dTMP from thymine
Step 1 of 2: thymidine phosphorylase (EC 2.4.2.4); pyrimidine-nucleoside phosphorylase (EC 2.4.2.2). Genes: deoA (PMAL9190_03004, A0A1Y6MLL6)
  thymidine + phosphate = 2-deoxy-alpha-D-ribose 1-phosphate + thymine [RHEA:16037]

Pathway: dTMP biosynthesis via salvage pathway (pyrimidine metabolism) in Photobacterium malacitanum.
